# Vesicle trafficking > post-Golgi trafficking > clathrin coated vesicle (CCV) machinery > AP-4 vacuole cargo adaptor complex > large subunit epsilon (AP4E)

Organism: Oryza alta
Source: MapMan bin assignment (PLAZA 5.0)

Genes assigned to this bin (2):
- GWHGAZTO058924
- GWHGAZTO006608

Identifier: 22.3.1.5.1
Parent bin: Vesicle trafficking > post-Golgi trafficking > clathrin coated vesicle (CCV) machinery > AP-4 vacuole cargo adaptor complex
